# Multi-process regulation > TOR signalling pathway > TORC complex

Organism: Cyanidioschyzon merolae
Source: MapMan bin assignment (Mercator4 X4, Ensembl Plants 39)

Multi-process regulation > TOR signalling pathway > TORC complex > TOR kinase component (1):
- CYME_CMR018C (phosphatidylinositol 3-kinase)

Multi-process regulation > TOR signalling pathway > TORC complex > RAPTOR regulatory component (1):
CYME_CMH109C

Multi-process regulation > TOR signalling pathway > TORC complex > LST8 component (1):
- CYME_CMH260C (WD-repeat protein)

Identifier: 27.2.1
Parent bin: Multi-process regulation > TOR signalling pathway
Child terms with annotated genes: Multi-process regulation > TOR signalling pathway > TORC complex > TOR kinase component (1); Multi-process regulation > TOR signalling pathway > TORC complex > RAPTOR regulatory component (1); Multi-process regulation > TOR signalling pathway > TORC complex > LST8 component (1)
